# Streptomycin biosynthesis - Alcanivorax borkumensis
KEGG pathway abo00521
Organism: Alcanivorax borkumensis (Prokaryotes > Bacteria > other Gammaproteobacteria > Alcanivorax)
The steps and any description are KEGG's general ones. This genome's genes are matched to them by orthology.
Class: Metabolism > Biosynthesis of other secondary metabolites

## dTDP-L-Rha biosynthesis, Glc-1P => dTDP-L-Rha (module M00793, complete in this genome)
Step 1: D-Glucose 1-phosphate => dTDP-glucose. dTTP + D-Glucose 1-phosphate <=> Diphosphate + dTDP-glucose (R02328, EC 2.7.7.24). Catalysed by glucose-1-phosphate thymidylyltransferase: rmlA (ABO_0913).
Step 2: dTDP-glucose => dTDP-4-oxo-6-deoxy-D-glucose. dTDP-glucose <=> dTDP-4-oxo-6-deoxy-D-glucose + H2O (R06513, EC 4.2.1.46). Catalysed by dTDP-glucose 4,6-dehydratase: rmlB (ABO_0910).
Step 3: dTDP-4-oxo-6-deoxy-D-glucose <=> dTDP-4-dehydro-beta-L-rhamnose (R06514, EC 5.1.3.13). Catalysed by dTDP-4-dehydrorhamnose 3,5-epimerase: rmlC (ABO_0914).
Step 4: dTDP-4-dehydro-beta-L-rhamnose => dTDP-L-rhamnose. dTDP-L-rhamnose + NADP+ <=> dTDP-4-dehydro-beta-L-rhamnose + NADPH + H+ (R02777, EC 1.1.1.133). Catalysed by dTDP-4-dehydrorhamnose reductase: rmlD (ABO_0911).

## Further reactions
* D-Glucose 1-phosphate <=> D-Glucose 6-phosphate (R08639, EC 5.4.2.2). Catalysed by phosphomannomutase / phosphoglucomutase: pgm (ABO_0211), algC (ABO_0937).
* 1D-myo-Inositol 3-phosphate => myo-Inositol. 1D-myo-Inositol 3-phosphate + H2O <=> myo-Inositol + Orthophosphate (R01187, EC 3.1.3.25). Catalysed by myo-inositol-1(or 4)-monophosphatase: suhB (ABO_0512).

## Modules complete in this genome
* dTDP-L-Rha biosynthesis, Glc-1P => dTDP-L-Rha (M00793)
